One subsystem of EMBL GEMs Micromonospora peucetia DSM 43363, a genome-scale metabolic model of Micromonospora peucetia DSM 43363: 4 reactions.
The model file names no subsystems; reactions are grouped by the subsystem or pathway that their identifiers have in BiGG, VMH, KEGG or MetaCyc, so a group may be only a fragment of its pathway.

1. Galactosyltransferase LPS O antigen biosynthesis
   Undecaprenyl phosphate + UDPgalactose → UMP + Undecaprenyl-diphosphate-galactose  (cytosol)

2. Rhamnosyl transferase LPS O antigen biosynthesis
   DTDP-L-rhamnose + Undecaprenyl-diphosphate-galactose → DTDP + H+ + Undecaprenyl-diphosphate-galactose-rhamnose  (cytosol)

3. Mannosyl transferase LPS O antigen biosynthesis
   GDP-D-mannose + Undecaprenyl-diphosphate-galactose-rhamnose → GDP + H+ + Undecaprenyl-diphosphate-galactose-rhamnose-mannose  (cytosol)

4. Abequosyl transferase LPS O antigen biosynthesis
   Undecaprenyl-diphosphate-galactose-rhamnose-mannose + CDP-abequose → CDP + H+ + Undecaprenyl diphosphate galactose-rhamnose-mannose-abequose  (cytosol)

Subsystem: Lipopolysaccharide Biosynthesis / Recycling